Protein homeostasis > ubiquitin-proteasome system > ubiquitin-fold protein conjugation > Cullin-based ubiquitylation complexes > CUL3-BTB E3 ubiquitin ligase complexes > BTB/POZ substrate adaptor activities > substate adaptor (BT)
Brachypodium distachyon, MapMan bin assignment (PLAZA 5.0)

Identifier: 19.2.2.8.2.2.4
Parent bin: Protein homeostasis > ubiquitin-proteasome system > ubiquitin-fold protein conjugation > Cullin-based ubiquitylation complexes > CUL3-BTB E3 ubiquitin ligase complexes > BTB/POZ substrate adaptor activities

Genes assigned to this bin (4):
LOC100825939, LOC100823533, LOC100836537, LOC100828777
